Homologous recombination - Gordonia iterans
KEGG pathway git03440
Organism: Gordonia iterans (Prokaryotes > Bacteria > Actinomycetota > Gordonia)
The steps and any description are KEGG's general ones. This genome's genes are matched to them by orthology.
Class: Genetic Information Processing > Replication and repair

## Genes
  C6V83_01120: single-stranded DNA-binding protein [K03111]
  C6V83_08565: single-stranded DNA-binding protein [K03111]
  C6V83_01515: DNA replication/repair protein RecF [K03629]
  C6V83_13785: DNA repair protein RecO [K03584]
  C6V83_02700: recombination protein RecR [K06187]
  recA (C6V83_09515): recombinase RecA [K03553]
  polA (C6V83_12355): DNA polymerase I [K02335; EC 2.7.7.7]
  C6V83_10150: Holliday junction branch migration protein RuvA [K03550]
  C6V83_10155: Holliday junction branch migration DNA helicase RuvB [K03551; EC 5.6.2.4]
  C6V83_00055: hypothetical protein [K01159; EC 3.1.21.10]
  C6V83_10145: crossover junction endodeoxyribonuclease RuvC [K01159; EC 3.1.21.10]
  C6V83_14055: ATP-dependent DNA helicase RecG [K03655; EC 5.6.2.4]
  C6V83_11645: exodeoxyribonuclease V subunit beta [K03582; EC 3.1.11.5]
  recC (C6V83_11650): exodeoxyribonuclease V subunit gamma [K03583; EC 3.1.11.5]
  recD (C6V83_11640): exodeoxyribonuclease V subunit alpha [K03581; EC 3.1.11.5]
  C6V83_12615: DNA polymerase III subunit alpha [K02337; EC 2.7.7.7]
  C6V83_01505: DNA polymerase III subunit beta [K02338; EC 2.7.7.7]
  C6V83_02665: DNA polymerase III subunit gamma/tau [K02343; EC 2.7.7.7]
  C6V83_13975: DNA polymerase III subunit delta [K02340; EC 2.7.7.7]
  C6V83_00215: DNA polymerase III subunit delta' [K02341; EC 2.7.7.7]
  C6V83_00025: DNA polymerase III subunit epsilon [K02342; EC 2.7.7.7]
  C6V83_12935: DEDD exnuclease domain-containing protein [K02342; EC 2.7.7.7]
  C6V83_10365: primosome assembly protein PriA [K04066; EC 5.6.2.4]
